Organism: Dentipellis fragilis. Proteins placed by automatic annotation (unreviewed entries).

Other members. Genes: EVG20_g7103 (A0A4Y9YIM8), EVG20_g4239 (A0A4Y9YYM2)

Pathway: fatty acid beta-oxidation (lipid metabolism) in Dentipellis fragilis.
